Pathway: Sulfur metabolism - Thermoclostridium stercorarium subsp. stercorarium DSM 8532
KEGG pathway css00920
Organism: Thermoclostridium stercorarium subsp. stercorarium DSM 8532 (Prokaryotes > Bacteria > Clostridia > Thermoclostridium)
Derived from the reference map by orthology, which does not show that the pathway is active here.
Class: Metabolism > Energy metabolism

Cysteine biosynthesis, serine => cysteine (module M00021, complete in this genome):
(1) L-Serine => O-Acetyl-L-serine. L-Serine + Acetyl-CoA <=> O-Acetyl-L-serine + CoA (R00586, EC 2.3.1.30). Catalysed by serine O-acetyltransferase: cysE (Cst_c02640).
(2) O-Acetyl-L-serine + Hydrogen sulfide => L-Cysteine. O-Acetyl-L-serine + Hydrogen sulfide <=> L-Cysteine + Acetate (R00897, EC 2.5.1.47). Catalysed by cysteine synthase: cysK (Cst_c19740).

Further reactions:
- Sulfate <=> Adenylyl sulfate. ATP + Sulfate <=> Diphosphate + Adenylyl sulfate (R00529, EC 2.7.7.4). Catalysed by bifunctional enzyme CysN/CysC: nodQ (Cst_c01830); sulfate adenylyltransferase subunit 2: cysD (Cst_c01820).
- Adenylyl sulfate => 3'-Phosphoadenylyl sulfate. ATP + Adenylyl sulfate <=> ADP + 3'-Phosphoadenylyl sulfate (R00509, EC 2.7.1.25). Catalysed by adenylylsulfate kinase: cysC (Cst_c02530); bifunctional enzyme CysN/CysC: nodQ.
- 3'-Phosphoadenylyl sulfate => Adenylyl sulfate. 3'-Phosphoadenylyl sulfate + H2O <=> Adenylyl sulfate + Orthophosphate (R00508, EC 3.1.3.7). Catalysed by 3'(2'), 5'-bisphosphate nucleotidase: cysQ (Cst_c01810); bifunctional oligoribonuclease and PAP phosphatase NrnA: Cst_c10910.
- O-Succinyl-L-homoserine + Hydrogen sulfide => Succinate + L-Homocysteine. O-Succinyl-L-homoserine + Hydrogen sulfide <=> L-Homocysteine + Succinate (R01288, EC 2.5.1.48). Catalysed by cystathionine gamma-synthase: metB (Cst_c19760).
- L-Homoserine => O-Succinyl-L-homoserine. Succinyl-CoA + L-Homoserine <=> CoA + O-Succinyl-L-homoserine (R01777, EC 2.3.1.46). Catalysed by homoserine O-succinyltransferase/O-acetyltransferase: metA (Cst_c14580).

Other genes on the map:
- Cst_c19850: putative nitrate/sulfonate/bicarbonate ABC transporter periplasmic binding protein [K15553]
- Cst_c19860: putative nitrate/sulfonate/bicarbonate ABC transporter permease protein [K15554]
- Cst_c19870: putative nitrate/sulfonate/bicarbonate ABC transporter ATP-binding protein [K15555; EC 7.6.2.14]

Modules complete in this genome:
- Cysteine biosynthesis, serine => cysteine (M00021)
